Organism: Dethiosulfatibacter aminovorans DSM 17477. Proteins placed by automatic annotation (unreviewed entries).

Sub-pathway: L-leucine from 3-methyl-2-oxobutanoate
Step 1 of 4: 2-isopropylmalate synthase (EC 2.3.3.13). Genes: leuA (SAMN02745751_02606, A0A1M6JF71)
  3-methyl-2-oxobutanoate + acetyl-CoA + H2O = (2S)-2-isopropylmalate + CoA + H(+) [RHEA:21524]
Step 2 of 4: 3-isopropylmalate dehydratase (EC 4.2.1.33). Genes: leuC (SAMN02745751_00243, A0A1M6ATE5), leuC (SAMN02745751_00245, A0A1M6ATQ7)
  (2R,3S)-3-isopropylmalate = (2S)-2-isopropylmalate [RHEA:32287]
Step 3 of 4: 3-isopropylmalate dehydrogenase (EC 1.1.1.85). Genes: leuB (SAMN02745751_02607, A0A1M6JF96)
  (2R,3S)-3-isopropylmalate + NAD(+) = 4-methyl-2-oxopentanoate + CO2 + NADH [RHEA:32271]
Step 4 of 4: branched-chain-amino-acid transaminase (EC 2.6.1.42). Genes: SAMN02745751_01924 (A0A1M6H5D8)
  L-leucine + 2-oxoglutarate = 4-methyl-2-oxopentanoate + L-glutamate [RHEA:18321]
  L-isoleucine + 2-oxoglutarate = (S)-3-methyl-2-oxopentanoate + L-glutamate [RHEA:24801]
  L-valine + 2-oxoglutarate = 3-methyl-2-oxobutanoate + L-glutamate [RHEA:24813]
Step 4 of 4: branched-chain-amino-acid transaminase (EC 2.6.1.42). Genes: SAMN02745751_01415 (A0A1M6FAW7)
  L-leucine + 2-oxoglutarate = 4-methyl-2-oxopentanoate + L-glutamate [RHEA:18321]
  L-valine + 2-oxoglutarate = 3-methyl-2-oxobutanoate + L-glutamate [RHEA:24813]
  L-isoleucine + 2-oxoglutarate = (S)-3-methyl-2-oxopentanoate + L-glutamate [RHEA:24801]

Pathway: L-leucine biosynthesis (amino-acid biosynthesis) in Dethiosulfatibacter aminovorans DSM 17477.
